# D-Amino acid metabolism - Providencia hangzhouensis
KEGG pathway phag00470
Organism: Providencia hangzhouensis (Prokaryotes > Bacteria > Enterobacteria > Providencia)
Genes are placed on KEGG's reference pathway by orthology. The organism may not use every step.
Class: Metabolism > Metabolism of other amino acids

[Hydroxyproline degradation, trans-4-hydroxy-L-proline => 2-oxoglutarate (module M00948, partly present)]
(1) Hydroxyproline <=> cis-4-Hydroxy-D-proline (R03296, EC 5.1.1.8). Catalysed by 4-hydroxyproline epimerase: PZ638_11660.
(2) cis-4-Hydroxy-D-proline => 1-Pyrroline-4-hydroxy-2-carboxylate. cis-4-Hydroxy-D-proline + Acceptor <=> 1-Pyrroline-4-hydroxy-2-carboxylate + Reduced acceptor (R11428, EC 1.5.99.-). Catalysed by D-hydroxyproline dehydrogenase: PZ638_11655.
(3) 1-Pyrroline-4-hydroxy-2-carboxylate => 2,5-Dioxopentanoate. Reaction R02280. No gene is listed for this step.
(4) 2,5-Dioxopentanoate => 2-Oxoglutarate. Reaction R00264. No gene is listed for this step.

[Further reactions]
* D-Ornithine <=> 5-Amino-2-oxopentanoic acid. D-Ornithine + 2-Oxo acid <=> 5-Amino-2-oxopentanoic acid + D-Amino acid (R02459, EC 2.6.1.21). Catalysed by D-alanine transaminase: PZ638_08440.
* D-Arginine <=> 5-Guanidino-2-oxopentanoate. D-Arginine + 2-Oxo acid <=> 5-Guanidino-2-oxopentanoate + D-Amino acid (R02924, EC 2.6.1.21). Catalysed by D-alanine transaminase: PZ638_08440.
* L-Arginine <=> D-Arginine (R00567, EC 5.1.1.10). Catalysed by amino-acid racemase: PZ638_12085; amino-acid racemase: alr (PZ638_09915).
* L-Alanine <=> D-Alanine (R00401, EC 5.1.1.1). Catalysed by alanine racemase: alr (PZ638_02555), alr (PZ638_10105).
* D-Alanine <=> Pyruvate. D-Alanine + 2-Oxoglutarate <=> Pyruvate + D-Glutamate (R01148, EC 2.6.1.21). Catalysed by D-alanine transaminase: PZ638_08440.
* D-Alanine => D-Alanyl-D-alanine. ATP + 2 D-Alanine <=> ADP + Orthophosphate + D-Alanyl-D-alanine (R01150, EC 6.3.2.4). Catalysed by D-alanine-D-alanine ligase: PZ638_06120, ddlA (PZ638_10810).
* D-Alanine <=> Pyruvate. D-Amino acid + Pyruvate <=> 2-Oxo acid + D-Alanine (R01344, EC 2.6.1.21). Catalysed by D-alanine transaminase: PZ638_08440.
* L-Aspartate <=> D-Aspartate (R00491, EC 5.1.1.13). Catalysed by aspartate racemase: PZ638_04165.
* L-Glutamine <=> D-Glutamine (R00579, EC 5.1.1.10). Catalysed by amino-acid racemase: PZ638_12085; amino-acid racemase: alr.
* D-Glutamine => D-Glutamate. D-Glutamine + H2O <=> D-Glutamate + Ammonia (R01579, EC 3.5.1.2). Catalysed by glutaminase: glsB (PZ638_04225).
* D-Glutamate => UDP-N-acetylmuramoyl-L-alanyl-D-glutamate. ATP + UDP-N-acetylmuramoyl-L-alanine + D-Glutamate <=> ADP + Orthophosphate + UDP-N-acetylmuramoyl-L-alanyl-D-glutamate (R02783, EC 6.3.2.9). Catalysed by UDP-N-acetylmuramoylalanine--D-glutamate ligase: murD (PZ638_06100).
* L-Glutamate <=> D-Glutamate (R00260, EC 5.1.1.3). Catalysed by glutamate racemase: murI (PZ638_20015).
* L-Serine <=> D-Serine (R00589, EC 5.1.1.10). Catalysed by amino-acid racemase: PZ638_12085; amino-acid racemase: alr.
* D-Serine <=> Pyruvate. D-Serine <=> Pyruvate + Ammonia (R00221, EC 4.3.1.18). Catalysed by D-serine dehydratase: dsdA (PZ638_17985).
* L-Ornithine <=> D-Ornithine (R00672, EC 5.1.1.10). Catalysed by amino-acid racemase: PZ638_12085; amino-acid racemase: alr.
* D-Phenylalanine => Phenylpyruvate. D-Phenylalanine + H2O + Quinone <=> Phenylpyruvate + Ammonia + Hydroquinone (R01374, EC 1.4.5.1). Catalysed by D-amino-acid dehydrogenase: PZ638_04800, PZ638_10100.
* D-Phenylalanine <=> Phenylpyruvate. D-Phenylalanine + 2-Oxoglutarate <=> Phenylpyruvate + D-Glutamate (R01582, EC 2.6.1.21). Catalysed by D-alanine transaminase: PZ638_08440.
* L-Cysteine <=> D-Cysteine (R00903, EC 5.1.1.10). Catalysed by amino-acid racemase: PZ638_12085; amino-acid racemase: alr.
* D-Cysteine => Pyruvate. D-Cysteine + H2O <=> Hydrogen sulfide + Ammonia + Pyruvate (R01874, EC 4.4.1.15). Catalysed by D-cysteine desulfhydrase: PZ638_10750.
* LL-2,6-Diaminoheptanedioate <=> meso-2,6-Diaminoheptanedioate (R02735, EC 5.1.1.7). Catalysed by diaminopimelate epimerase: dapF (PZ638_19485).
* meso-2,6-Diaminoheptanedioate => L-Lysine. meso-2,6-Diaminoheptanedioate <=> L-Lysine + CO2 (R00451, EC 4.1.1.20). Catalysed by diaminopimelate decarboxylase: PZ638_00130, lysA (PZ638_04310).
* L-Lysine <=> D-Lysine (R00460, EC 5.1.1.10). Catalysed by amino-acid racemase: PZ638_12085; amino-acid racemase: alr.
* D-Lysine => 6-Amino-2-oxohexanoate. D-Lysine + 2-Oxo acid <=> 6-Amino-2-oxohexanoate + D-Amino acid (R02851, EC 2.6.1.21). Catalysed by D-alanine transaminase: PZ638_08440.
